Organism: Mycobacterium kumamotonense. Proteins placed by automatic annotation (unreviewed entries).

Sub-pathway: CDP-diacylglycerol from sn-glycerol 3-phosphate
Step 3 of 3: phosphatidate cytidylyltransferase (EC 2.7.7.41). Genes: ACT18_09610 (A0A1B8SGY2)
  a 1,2-diacyl-sn-glycero-3-phosphate + CTP + H(+) = a CDP-1,2-diacyl-sn-glycerol + diphosphate [RHEA:16229]

Pathway: CDP-diacylglycerol biosynthesis (phospholipid metabolism) in Mycobacterium kumamotonense.
